A KEGG organism pathway
Organism: Corallococcus coralloides (Prokaryotes > Bacteria > Myxococcota > Corallococcus)
Projected from a reference pathway through KEGG orthologs, so not all of it need apply to this organism.

Reactions
  OPC8-CoA => trans-2-Enoyl-OPC8-CoA. OPC8-CoA + FAD <=> trans-2-Enoyl-OPC8-CoA + FADH2 (R07888, EC 1.3.3.6). Catalysed by acyl-CoA oxidase: mmgC3 (COCOR_07019).
  3-Oxo-OPC8-CoA => OPC6-CoA. OPC6-CoA + Acetyl-CoA <=> CoA + 3-Oxo-OPC8-CoA (R07891, EC 2.3.1.16). Catalysed by acetyl-CoA acyltransferase: fadI (COCOR_02197), fadA2 (COCOR_02363).
  OPC6-CoA => trans-2-Enoyl-OPC6-CoA. OPC6-CoA + FAD <=> trans-2-Enoyl-OPC6-CoA + FADH2 (R07892, EC 1.3.3.6). Catalysed by acyl-CoA oxidase: mmgC3.
  3-Oxo-OPC6-CoA => OPC4-CoA. OPC4-CoA + Acetyl-CoA <=> CoA + 3-Oxo-OPC6-CoA (R07895, EC 2.3.1.16). Catalysed by acetyl-CoA acyltransferase: fadI, fadA2.
  OPC4-CoA => trans-2-Enoyl-OPC4-CoA. OPC4-CoA + FAD <=> trans-2-Enoyl-OPC4-CoA + FADH2 (R07896, EC 1.3.3.6). Catalysed by acyl-CoA oxidase: mmgC3.
  3-Oxo-OPC4-CoA => (+)-7-Isojasmonic acid CoA. (+)-7-Isojasmonic acid CoA + Acetyl-CoA <=> CoA + 3-Oxo-OPC4-CoA (R07899, EC 2.3.1.16). Catalysed by acetyl-CoA acyltransferase: fadI, fadA2.

This pathway is alpha-Linolenic acid metabolism - Corallococcus coralloides.
KEGG pathway ccx00592
Class: Metabolism > Lipid metabolism
